# Sulfur metabolism - Aurantivibrio plasticivorans 4NK60-0013
KEGG pathway aplv00920
Organism: Aurantivibrio plasticivorans 4NK60-0013 (Prokaryotes > Bacteria > other Gammaproteobacteria > Cellvibrionales)
Genes are placed on KEGG's reference pathway by orthology. The organism may not use every step.
Only part of this genome's gene assignments is listed here.
Class: Metabolism > Energy metabolism

[Reactions]
  Sulfate <=> Adenylyl sulfate. ATP + Sulfate <=> Diphosphate + Adenylyl sulfate (R00529, EC 2.7.7.4). Catalysed by sulfate adenylyltransferase subunit 2: cysD (NBRC116180_21890).
